# alpha-Linolenic acid metabolism - Serratia ureilytica
KEGG pathway suri00592
Organism: Serratia ureilytica (Prokaryotes > Bacteria > Enterobacteria > Serratia)
Projected from a reference pathway through KEGG orthologs, so not all of it need apply to this organism.
Class: Metabolism > Lipid metabolism

Reactions:
  3-Oxo-OPC8-CoA => OPC6-CoA. OPC6-CoA + Acetyl-CoA <=> CoA + 3-Oxo-OPC8-CoA (R07891, EC 2.3.1.16). Catalysed by acetyl-CoA acyltransferase: fadI (J0X03_06610), fadA (J0X03_22750).
  3-Oxo-OPC6-CoA => OPC4-CoA. OPC4-CoA + Acetyl-CoA <=> CoA + 3-Oxo-OPC6-CoA (R07895, EC 2.3.1.16). Catalysed by acetyl-CoA acyltransferase: fadI, fadA.
  3-Oxo-OPC4-CoA => (+)-7-Isojasmonic acid CoA. (+)-7-Isojasmonic acid CoA + Acetyl-CoA <=> CoA + 3-Oxo-OPC4-CoA (R07899, EC 2.3.1.16). Catalysed by acetyl-CoA acyltransferase: fadI, fadA.
